3,4-dihydroxybenzoate biosynthesis in Botryosphaeria dothidea

Class: Aromatic compound metabolism. Proteins placed by automatic annotation (unreviewed entries).

Sub-pathway: 3,4-dihydroxybenzoate from 3-dehydroquinate
Step 1 of 2: 3-dehydroquinate dehydratase (EC 4.2.1.10). Genes: qutE (GTA08_BOTSDO05766, A0A8H4IWQ4)
  3-dehydroquinate = 3-dehydroshikimate + H2O [RHEA:21096]
